Pathway: One carbon pool by folate - Providencia stuartii MRSN 2154
KEGG pathway psi00670
Organism: Providencia stuartii MRSN 2154 (Prokaryotes > Bacteria > Enterobacteria > Providencia)
The steps and any description are KEGG's general ones. This genome's genes are matched to them by orthology.
Class: Metabolism > Metabolism of cofactors and vitamins

## Betaine biosynthesis, choline => betaine (module M00555, complete in this genome)
1. Choline => Betaine aldehyde. Choline + Acceptor <=> Betaine aldehyde + Reduced acceptor (R01025, EC 1.1.99.1). Catalysed by choline dehydrogenase: S70_18485.
2. Betaine aldehyde => Betaine. Betaine aldehyde + NAD+ + H2O <=> Betaine + NADH + 2 H+ (R02565, EC 1.2.1.8). Catalysed by betaine-aldehyde dehydrogenase: S70_18480. Alternatively: Betaine aldehyde + NADP+ + H2O <=> Betaine + NADPH + 2 H+ (R02566, EC 1.2.1.8). Catalysed by betaine-aldehyde dehydrogenase: S70_18480.

## Methionine degradation (module M00035, partly present)
1. L-Methionine => S-Adenosyl-L-methionine. Orthophosphate + Diphosphate + S-Adenosyl-L-methionine <=> ATP + L-Methionine + H2O (R00177, EC 2.5.1.6). Catalysed by S-adenosylmethionine synthetase: S70_04010.
2. S-Adenosyl-L-methionine => S-Adenosyl-L-homocysteine. Reaction R04858. No gene is listed for this step.
3. S-Adenosyl-L-homocysteine => L-Homocysteine. S-Adenosyl-L-homocysteine + H2O <=> Adenosine + L-Homocysteine (R00192, EC 3.13.2.1). Catalysed by adenosylhomocysteinase: S70_12375, S70_20890.
4. L-Serine + L-Homocysteine => L-Cystathionine. L-Serine + L-Homocysteine <=> L-Cystathionine + H2O (R01290, EC 4.2.1.22). Catalysed by cystathionine beta-synthase: S70_10355.

## C1-unit interconversion, prokaryotes (module M00140, partly present)
1. Tetrahydrofolate <=> 5,10-Methylenetetrahydrofolate. 5,10-Methylenetetrahydrofolate + Glycine + H2O <=> Tetrahydrofolate + L-Serine (R00945, EC 2.1.2.1). Catalysed by glycine hydroxymethyltransferase: glyA (S70_03040).
2. 5,10-Methylenetetrahydrofolate <=> 5,10-Methenyltetrahydrofolate. 5,10-Methylenetetrahydrofolate + NADP+ <=> 5,10-Methenyltetrahydrofolate + NADPH (R01220, EC 1.5.1.5). Catalysed by methylenetetrahydrofolate dehydrogenase (NADP+) / methenyltetrahydrofolate cyclohydrolase: S70_04735.
3. 5,10-Methenyltetrahydrofolate <=> 10-Formyltetrahydrofolate. 5,10-Methenyltetrahydrofolate + H2O <=> 10-Formyltetrahydrofolate + H+ (R01655, EC 3.5.4.9). Catalysed by methylenetetrahydrofolate dehydrogenase (NADP+) / methenyltetrahydrofolate cyclohydrolase: S70_04735.
4. 10-Formyltetrahydrofolate <=> Tetrahydrofolate. Reaction R00943. No gene is listed for this step.

## Further reactions
5-Methyltetrahydrofolate <=> Tetrahydrofolate. 5-Methyltetrahydrofolate + L-Homocysteine <=> Tetrahydrofolate + L-Methionine (R00946, EC 2.1.1.13). Catalysed by 5-methyltetrahydrofolate--homocysteine methyltransferase: metH (S70_08425).
Tetrahydrofolate <=> 5,10-Methylenetetrahydrofolate. [Protein]-S8-aminomethyldihydrolipoyllysine + Tetrahydrofolate <=> Dihydrolipoylprotein + 5,10-Methylenetetrahydrofolate + Ammonia (R04125, EC 2.1.2.10). Catalysed by glycine cleavage system T protein (aminomethyltransferase): gcvT (S70_03600).
5,10-Methylenetetrahydrofolate <=> Dihydrofolate. dUMP + 5,10-Methylenetetrahydrofolate <=> Dihydrofolate + dTMP (R02101, EC 2.1.1.45). Catalysed by thymidylate synthase: thyA (S70_14860).
Dihydrofolate <=> Tetrahydrofolate. Tetrahydrofolate + NAD+ <=> Dihydrofolate + NADH + H+ (R00936, EC 1.5.1.3). Catalysed by dihydrofolate reductase: folA (S70_14770).
Dihydrofolate <=> Tetrahydrofolate. Tetrahydrofolate + NADP+ <=> Dihydrofolate + NADPH + H+ (R00939, EC 1.5.1.3). Catalysed by dihydrofolate reductase: folA.
5,10-Methylenetetrahydrofolate => 5-Methyltetrahydrofolate. 5-Methyltetrahydrofolate + NAD+ <=> 5,10-Methylenetetrahydrofolate + NADH + H+ (R07168, EC 1.5.1.54). Catalysed by methylenetetrahydrofolate reductase (NADH): S70_07550, metF (S70_11230).
5,10-Methenyltetrahydrofolate => Folinic acid. Folinic acid <=> 5,10-Methenyltetrahydrofolate + H2O (R02300, EC 2.1.2.10). Catalysed by glycine cleavage system T protein (aminomethyltransferase): gcvT.
Folinic acid => 5,10-Methenyltetrahydrofolate. ATP + Folinic acid + H+ <=> ADP + Orthophosphate + 5,10-Methenyltetrahydrofolate (R02301, EC 6.3.3.2). Catalysed by 5-formyltetrahydrofolate cyclo-ligase: S70_03630.
5,10-Methenyltetrahydrofolate => Tetrahydrofolate. 5'-Phosphoribosylglycinamide + 5,10-Methenyltetrahydrofolate + H2O <=> 5'-Phosphoribosyl-N-formylglycinamide + Tetrahydrofolate (R04326, EC 2.1.2.2). Catalysed by phosphoribosylglycinamide formyltransferase 1: S70_01225.
10-Formyltetrahydrofolate => Tetrahydrofolate. 10-Formyltetrahydrofolate + H2O <=> Formate + Tetrahydrofolate (R00944, EC 3.5.1.10). Catalysed by formyltetrahydrofolate deformylase: purU (S70_00680).
10-Formyltetrahydrofolate <=> Tetrahydrofolate. 10-Formyltetrahydrofolate + 5'-Phosphoribosylglycinamide <=> Tetrahydrofolate + 5'-Phosphoribosyl-N-formylglycinamide (R04325, EC 2.1.2.2). Catalysed by phosphoribosylglycinamide formyltransferase 1: S70_01225.
10-Formyltetrahydrofolate <=> Tetrahydrofolate. 10-Formyltetrahydrofolate + 1-(5'-Phosphoribosyl)-5-amino-4-imidazolecarboxamide <=> Tetrahydrofolate + 1-(5'-Phosphoribosyl)-5-formamido-4-imidazolecarboxamide (R04560, EC 2.1.2.3). Catalysed by phosphoribosylaminoimidazolecarboxamide formyltransferase / IMP cyclohydrolase: S70_08485.
Folate => Tetrahydrofolate. Tetrahydrofolate + 2 NAD+ <=> Folate + 2 NADH + 2 H+ (R00937, EC 1.5.1.3). Catalysed by dihydrofolate reductase: folA.
Folate => Tetrahydrofolate. Tetrahydrofolate + 2 NADP+ <=> Folate + 2 NADPH + 2 H+ (R00940, EC 1.5.1.3). Catalysed by dihydrofolate reductase: folA.
Folate <=> Dihydrofolate. Dihydrofolate + NAD+ <=> Folate + NADH + H+ (R02235, EC 1.5.1.3). Catalysed by dihydrofolate reductase: folA.
Folate <=> Dihydrofolate. Dihydrofolate + NADP+ <=> Folate + NADPH + H+ (R02236, EC 1.5.1.3). Catalysed by dihydrofolate reductase: folA.

## Other genes on the map
S70_03590: glycine dehydrogenase [K00281; EC 1.4.4.2]
S70_03750: dihydrolipoamide dehydrogenase [K00382; EC 1.8.1.4]
S70_03595: glycine cleavage system protein H [K02437]

## Modules complete in this genome
Tetrahydrofolate biosynthesis, GTP => THF (M00126)
Betaine biosynthesis, choline => betaine (M00555)
Glycine cleavage system (M00621)
